A KEGG organism pathway
Organism: Hylemonella gracilis (Prokaryotes > Bacteria > Betaproteobacteria > Hylemonella)
The steps and any description are KEGG's general ones. This genome's genes are matched to them by orthology.

[Reactions]
- L-Methionine => S-Adenosyl-L-methionine. Orthophosphate + Diphosphate + S-Adenosyl-L-methionine <=> ATP + L-Methionine + H2O (R00177, EC 2.5.1.6). Catalysed by S-adenosylmethionine synthetase: DW355_07835.
- 3-Dehydroshikimate => 3,5-Dehydroshikimate. 3-Dehydroshikimate + NADP+ <=> 3,5-Dehydroshikimate + NADPH + H+ (R12885, EC 1.1.1.25). Catalysed by shikimate dehydrogenase: DW355_09675.

This pathway is Biosynthesis of various plant secondary metabolites - Hylemonella gracilis.
KEGG pathway hgr00999
Class: Metabolism > Biosynthesis of other secondary metabolites
